Target: Nhlrc3
Organism: Mus musculus (translated from human by orthology)
Evidence: text mining, prediction, high-throughput screens or automatic expansion of pathway diagrams; not curated as such by hand
Identifier: Q8CCH2
Protein name: NHL repeat-containing protein 3

Text-mined or predicted regulation:
Transcription factors without a cited paper, each regulates transcription of Nhlrc3: Cebpa, Ctcf, Ets1, Foxa1, Mitf, Stat1 [PAZAR, DoRothEA confidence D]; E2f4 [HOCOMOCO, JASPAR, PAZAR, DoRothEA confidence C]; Max [ENCODE-proximal]; Tfap2c [HOCOMOCO, PAZAR, DoRothEA confidence C]